Pyridoxine 5'-phosphate biosynthesis in Puia dinghuensis

Class: Cofactor biosynthesis. Proteins placed by automatic annotation (unreviewed entries).

Sub-pathway: pyridoxine 5'-phosphate from D-erythrose 4-phosphate
Step 3 of 5: phosphoserine transaminase (EC 2.6.1.52). Genes: serC (GCM10011511_41150, A0A8J2XUK1)
  O-phospho-L-serine + 2-oxoglutarate = 3-phosphooxypyruvate + L-glutamate [RHEA:14329]
  4-(phosphooxy)-L-threonine + 2-oxoglutarate = (R)-3-hydroxy-2-oxo-4-phosphooxybutanoate + L-glutamate [RHEA:16573]
Step 5 of 5: pyridoxine 5'-phosphate synthase (EC 2.6.99.2). Genes: pdxJ (GCM10011511_13110, A0A8J2XSH9)
  3-amino-2-oxopropyl phosphate + 1-deoxy-D-xylulose 5-phosphate = pyridoxine 5'-phosphate + phosphate + 2 H2O + H(+) [RHEA:15265]
